# Protein homeostasis > ubiquitin-proteasome system > ubiquitin-fold protein conjugation > MUB conjugation > conjugation E2 protein

Organism: Cucumis sativus L.
Source: MapMan bin assignment (PLAZA 5.0)

Genes assigned to this bin (7):
- CsaV3_7G024060
- CsaV3_6G013200
- CsaV3_5G002220
- CsaV3_5G000720
- CsaV3_4G027290
- CsaV3_7G000960
- CsaV3_3G021820

Identifier: 19.2.2.5.2
Parent bin: Protein homeostasis > ubiquitin-proteasome system > ubiquitin-fold protein conjugation > MUB conjugation
